16S rRNA modification in SAR92 clade bacterium H455

Genome GCA_024802545.1 (Gammaproteobacteria); 12 of 16 orthologous groups present.

- RsmA, 16S rRNA A1518 and A1519 N6-dimethyltransferase RsmA/KsgA/DIM1 (COG0030; EC 2.1.1.182): NYF23_13205 (UVW34955.1, 266 aa)
  adenosine(1518)/adenosine(1519) in 16S rRNA + 4 S-adenosyl-L-methionine = N(6)-dimethyladenosine(1518)/N(6)-dimethyladenosine(1519) in 16S rRNA + 4 S-adenosyl-L-homocysteine + 4 H(+)
- RsmB, 16S rRNA C967 or C1407 C5-methylase, RsmB/RsmF family (COG0144; EC 2.1.1.176): NYF23_01055 (UVW36310.1, 434 aa)
  cytidine(967) in 16S rRNA + S-adenosyl-L-methionine = 5-methylcytidine(967) in 16S rRNA + S-adenosyl-L-homocysteine + H(+)
- RsmC, 16S rRNA G1207 or 23S rRNA G1835 methylase RsmC/RlmG (COG2813; EC 2.1.1.172;EC 2.1.1.174): NYF23_00060 (UVW35016.1, 353 aa)
  guanosine(1207) in 16S rRNA + S-adenosyl-L-methionine = N(2)-methylguanosine(1207) in 16S rRNA + S-adenosyl-L-homocysteine + H(+); guanosine(1835) in 23S rRNA + S-adenosyl-L-methionine = N(2)-methylguanosine(1835) in 23S rRNA + S-adenosyl-L-homocysteine + H(+)
- RsmD, 16S rRNA G966 N2-methylase RsmD (COG0742; EC 2.1.1.171): NYF23_00520 (UVW35104.1, 186 aa)
  guanosine(966) in 16S rRNA + S-adenosyl-L-methionine = N(2)-methylguanosine(966) in 16S rRNA + S-adenosyl-L-homocysteine + H(+)
- RsmE, 16S rRNA U1498 N3-methylase RsmE (COG1385; EC 2.1.1.193): NYF23_01225 (UVW35242.1, 245 aa), NYF23_08285 (UVW36346.1, 236 aa)
  uridine(1498) in 16S rRNA + S-adenosyl-L-methionine = N(3)-methyluridine(1498) in 16S rRNA + S-adenosyl-L-homocysteine + H(+)
- RsmG, 16S rRNA G527 N7-methylase RsmG (COG0357; EC 2.1.1.170): NYF23_00960 (UVW35191.1, 211 aa)
  guanosine(527) in 16S rRNA + S-adenosyl-L-methionine = N(7)-methylguanosine(527) in 16S rRNA + S-adenosyl-L-homocysteine
- RmsH, 16S rRNA C1402 N4-methylase RsmH (COG0275; EC 2.1.1.199): NYF23_04665 (UVW36327.1, 306 aa)
  cytidine(1402) in 16S rRNA + S-adenosyl-L-methionine = N(4)-methylcytidine(1402) in 16S rRNA + S-adenosyl-L-homocysteine + H(+)
- RsmI, 16S rRNA C1402 (ribose-2'-O) methylase RsmI (COG0313; EC 2.1.1.198): NYF23_12310 (UVW34783.1, 281 aa)
  cytidine(1402) in 16S rRNA + S-adenosyl-L-methionine = 2'-O-methylcytidine(1402) in 16S rRNA + S-adenosyl-L-homocysteine + H(+)
- RimM, 16S rRNA maturation factor RimM (COG0806): NYF23_03230 (UVW35631.1, 173 aa)
- RsuA, 16S rRNA U516 or 23S rRNA U2605 pseudouridylate synthase RsuA (COG1187; EC 5.4.99.19): NYF23_00055 (UVW35015.1, 235 aa), NYF23_07915 (UVW33963.1, 213 aa), NYF23_10850 (UVW34504.1, 278 aa)
  uridine(516) in 16S rRNA = pseudouridine(516) in 16S rRNA
- YbeY, 16S rRNA maturation RNase YbeY (COG0319): NYF23_13085 (UVW34933.1, 164 aa)
- RlmE, 16S rRNA U1369 methylase RlmE/FtsJ (COG0293): NYF23_02980 (UVW35586.1, 205 aa)
Not found in this genome: IMP4 (COG2136), Nop10 (COG2260), Tsr3 (COG2042), GAR1 (COG3277)
